IMP biosynthesis via salvage pathway in Beutenbergia cavernae DSM 12333

Class: Purine metabolism. Proteins placed by automatic annotation (unreviewed entries).

Sub-pathway: IMP from hypoxanthine
Step 1 of 1: hypoxanthine phosphoribosyltransferase (EC 2.4.2.8). Genes: Bcav_0701 (C5BYK4)
  IMP + diphosphate = hypoxanthine + 5-phospho-alpha-D-ribose 1-diphosphate [RHEA:17973]
  GMP + diphosphate = guanine + 5-phospho-alpha-D-ribose 1-diphosphate [RHEA:25424]
